Molybdopterin biosynthesis in Runella slithyformis DSM 19594

Class: Cofactor biosynthesis. Proteins placed by automatic annotation (unreviewed entries).

Member: molybdopterin molybdotransferase (EC 2.10.1.1). Genes: Runsl_1023 (A0A7U4E4N0)
  adenylyl-molybdopterin + molybdate = Mo-molybdopterin + AMP + H(+) [RHEA:35047]
Member: GTP 3',8-cyclase (EC 4.1.99.22). Genes: Runsl_4163 (A0A7U3ZNM5)
  GTP + AH2 + S-adenosyl-L-methionine = (8S)-3',8-cyclo-7,8-dihydroguanosine 5'-triphosphate + 5'-deoxyadenosine + L-methionine + A + H(+) [RHEA:49576]
Member: cyclic pyranopterin monophosphate synthase (EC 4.6.1.17). Genes: moaC (Runsl_2397, A0A7U3ZKB4)
  (8S)-3',8-cyclo-7,8-dihydroguanosine 5'-triphosphate = cyclic pyranopterin phosphate + diphosphate [RHEA:49580]
Other members. Genes: Runsl_5157 (A0A7U3ZQE2)
